L-lysine biosynthesis via DAP pathway in Streptomyces mexicanus

Class: Amino-acid biosynthesis. Proteins placed by automatic annotation (unreviewed entries).

Sub-pathway: (S)-tetrahydrodipicolinate from L-aspartate
Step 1 of 4: aspartate kinase (EC 2.7.2.4). Genes: H1R13_01735 (A0A7X1HV68)
  L-aspartate + ATP = 4-phospho-L-aspartate + ADP [RHEA:23776]
Step 2 of 4: aspartate-semialdehyde dehydrogenase (EC 1.2.1.11). Genes: asd (H1R13_01550, A0A7X1HVX7)
  L-aspartate 4-semialdehyde + phosphate + NADP(+) = 4-phospho-L-aspartate + NADPH + H(+) [RHEA:24284]
Step 3 of 4: 4-hydroxy-tetrahydrodipicolinate synthase (EC 4.3.3.7). Genes: dapA (H1R13_16130, A0A7X1I081), dapA (H1R13_22890, A0A7X1I2U7)
  L-aspartate 4-semialdehyde + pyruvate = (2S,4S)-4-hydroxy-2,3,4,5-tetrahydrodipicolinate + H2O + H(+) [RHEA:34171]
Step 4 of 4: 4-hydroxy-tetrahydrodipicolinate reductase (EC 1.17.1.8). Genes: dapB (H1R13_22865, A0A7X1LSF2)
  (S)-2,3,4,5-tetrahydrodipicolinate + NAD(+) + H2O = (2S,4S)-4-hydroxy-2,3,4,5-tetrahydrodipicolinate + NADH + H(+) [RHEA:35323]
  (S)-2,3,4,5-tetrahydrodipicolinate + NADP(+) + H2O = (2S,4S)-4-hydroxy-2,3,4,5-tetrahydrodipicolinate + NADPH + H(+) [RHEA:35331]

Sub-pathway: LL-2,6-diaminopimelate from (S)-tetrahydrodipicolinate (succinylase route)
Step 1 of 3: 2,3,4,5-tetrahydropyridine-2,6-dicarboxylate N-succinyltransferase (EC 2.3.1.117). Genes: dapD (H1R13_16120, A0A7X1I0H5)
  (S)-2,3,4,5-tetrahydrodipicolinate + succinyl-CoA + H2O = (S)-2-succinylamino-6-oxoheptanedioate + CoA [RHEA:17325]

Sub-pathway: DL-2,6-diaminopimelate from LL-2,6-diaminopimelate
Step 1 of 1: diaminopimelate epimerase (EC 5.1.1.7). Genes: dapF (H1R13_23110, A0A7X1I3H7)
  (2S,6S)-2,6-diaminopimelate = meso-2,6-diaminopimelate [RHEA:15393]

Sub-pathway: L-lysine from DL-2,6-diaminopimelate
Step 1 of 1: diaminopimelate decarboxylase (EC 4.1.1.20). Genes: lysA (H1R13_31560, A0A7X1IA61)
  meso-2,6-diaminopimelate + H(+) = L-lysine + CO2 [RHEA:15101]
